Streptomycin biosynthesis - Marinomonas arctica
KEGG pathway mard00521
Organism: Marinomonas arctica (Prokaryotes > Bacteria > other Gammaproteobacteria > Marinomonas)
Genes are placed on KEGG's reference pathway by orthology. The organism may not use every step.
Class: Metabolism > Biosynthesis of other secondary metabolites

dTDP-L-Rha biosynthesis, Glc-1P => dTDP-L-Rha (module M00793, complete in this genome)
Step 1: D-Glucose 1-phosphate => dTDP-glucose. dTTP + D-Glucose 1-phosphate <=> Diphosphate + dTDP-glucose (R02328, EC 2.7.7.24). Catalysed by glucose-1-phosphate thymidylyltransferase: rfbA (IBG28_16400).
Step 2: dTDP-glucose => dTDP-4-oxo-6-deoxy-D-glucose. dTDP-glucose <=> dTDP-4-oxo-6-deoxy-D-glucose + H2O (R06513, EC 4.2.1.46). Catalysed by dTDP-glucose 4,6-dehydratase: rfbB (IBG28_16405).
Step 3: dTDP-4-oxo-6-deoxy-D-glucose <=> dTDP-4-dehydro-beta-L-rhamnose (R06514, EC 5.1.3.13). Catalysed by dTDP-4-dehydrorhamnose 3,5-epimerase: rfbC (IBG28_16395).
Step 4: dTDP-4-dehydro-beta-L-rhamnose => dTDP-L-rhamnose. dTDP-L-rhamnose + NADP+ <=> dTDP-4-dehydro-beta-L-rhamnose + NADPH + H+ (R02777, EC 1.1.1.133). Catalysed by dTDP-4-dehydrorhamnose reductase: IBG28_15300, rfbD (IBG28_16390).

Further reactions
- D-Glucose 1-phosphate <=> D-Glucose 6-phosphate (R08639, EC 5.4.2.2). Catalysed by phosphoglucomutase: IBG28_10435.
- 1D-myo-Inositol 3-phosphate => myo-Inositol. 1D-myo-Inositol 3-phosphate + H2O <=> myo-Inositol + Orthophosphate (R01187, EC 3.1.3.25). Catalysed by myo-inositol-1(or 4)-monophosphatase: IBG28_00960, IBG28_13560, IBG28_15325, IBG28_17690.
- myo-Inositol => 2,4,6/3,5-Pentahydroxycyclohexanone. myo-Inositol + NAD+ <=> 2,4,6/3,5-Pentahydroxycyclohexanone + NADH + H+ (R01183, EC 1.1.1.18). Catalysed by myo-inositol 2-dehydrogenase / D-chiro-inositol 1-dehydrogenase: iolG (IBG28_13580).
- D-Glucose => D-Glucose 6-phosphate. ATP + D-Glucose <=> ADP + D-Glucose 6-phosphate (R00299, EC 2.7.1.2). Catalysed by glucokinase: glk (IBG28_15895).

Other genes on the map
- IBG28_02315: Gfo/Idh/MocA family oxidoreductase

Modules complete in this genome
- dTDP-L-Rha biosynthesis, Glc-1P => dTDP-L-Rha (M00793)
